Pathway: Selenocompound metabolism - Cellvibrio japonicus
KEGG pathway cja00450
Organism: Cellvibrio japonicus (Prokaryotes > Bacteria > other Gammaproteobacteria > Cellvibrio)
The steps and any description are KEGG's general ones. This genome's genes are matched to them by orthology.
Class: Metabolism > Metabolism of other amino acids

## Reactions
- L-Selenocysteine => L-Alanine + Hydrogen selenide. L-Selenocysteine + Reduced acceptor <=> Hydrogen selenide + L-Alanine + Acceptor (R03599, EC 4.4.1.16). Catalysed by cysteine desulfurase / selenocysteine lyase: CJA_1470, CJA_2234.
- Selenate => Adenylyl selenate. ATP + Selenate <=> Diphosphate + Adenylyl selenate (R04929, EC 2.7.7.4). Catalysed by sulfate adenylyltransferase subunit 1: cysNC (CJA_2121); sulfate adenylyltransferase subunit 2: cysD (CJA_2122).
- L-Selenocystathionine => Selenohomocysteine. L-Selenocystathionine + H2O <=> Selenohomocysteine + Ammonia + Pyruvate (R04941, EC 4.4.1.13). Catalysed by cysteine-S-conjugate beta-lyase: patB (CJA_1896).
- Selenohomocysteine => L-Selenomethionine. Selenohomocysteine + 5-Methyltetrahydropteroyltri-L-glutamate <=> L-Selenomethionine + Tetrahydropteroyltri-L-glutamate (R09365, EC 2.1.1.13, 2.1.1.14). Catalysed by 5-methyltetrahydrofolate--homocysteine methyltransferase: metH (CJA_2542); 5-methyltetrahydropteroyltriglutamate--homocysteine methyltransferase: metE (CJA_2448).
- L-Selenomethionine => Selenomethionyl-tRNA(Met). ATP + L-Selenomethionine + tRNA(Met) <=> AMP + Diphosphate + Selenomethionyl-tRNA(Met) (R04773, EC 6.1.1.10). Catalysed by methionyl-tRNA synthetase: metG (CJA_1009).
- Selenite => Hydrogen selenide. Hydrogen selenide + 3 NADP+ + 3 H2O <=> Selenite + 3 NADPH + 5 H+ (R03596, EC 1.8.1.9). Catalysed by thioredoxin reductase (NADPH): trxB (CJA_2561).
- Methylselenic acid => Methaneselenol. 2 NADPH + 2 H+ + Methylselenic acid <=> 2 NADP+ + 2 H2O + Methaneselenol (R09372, EC 1.8.1.9). Catalysed by thioredoxin reductase (NADPH): trxB.
